N(7)-methylguanine-tRNA biosynthesis in Klebsiella pneumoniae subsp. pneumoniae HS11286

Class: tRNA modification. Proteins placed by automatic annotation (unreviewed entries).

Member: tRNA (guanine(46)-N(7))-methyltransferase (EC 2.1.1.33). Genes: trmB (KPHS_44620, A0A0H3GT61)
  guanosine(46) in tRNA + S-adenosyl-L-methionine = N(7)-methylguanosine(46) in tRNA + S-adenosyl-L-homocysteine [RHEA:42708]
